One subsystem of Poxalicum (Penicillium-GEMs), a genome-scale metabolic model of Penicillium oxalicum: 12 reactions and 12 genes.
The model file names no subsystems; reactions are grouped by the subsystem or pathway that their identifiers have in BiGG, VMH, KEGG or MetaCyc, so a group may be only a fragment of its pathway.

1. threo-Ds-3-isopropylmalate dehydrogenase
   (2R,3S)-3-isopropylmalate + NAD+ -> NADH + (2S)-2-isopropyl-3-oxosuccinate + H+ (PROTON_CCO-CYTOSOL)
   Genes: 539

2. no name ENZRXN-17263
   H+ (PROTON_CCO-CYTOSOL) + 2 pyruvate -> CO2 + (S)-2-acetolactate
   Genes: 4729

3. (R)-2,3-dihydroxy-3-methylbutanoate:NADP+ oxidoreductase (isomerizing)
   (S)-2-acetolactate + H+ (PROTON_CCO-CYTOSOL) + NADPH -> (2R)-2,3-dihydroxy-3-methylbutanoate + NADP+
   Genes: 2079

4. no name ENZRXN-23036
   (2R)-2,3-dihydroxy-3-methylbutanoate -> 3-methyl-2-oxobutanoate + H2O
   Genes: 2782 or 6632

5. no name ENZRXN0-6250
   3-methyl-2-oxobutanoate + H2O + acetyl-CoA -> (2S)-2-isopropylmalate + H+ (PROTON_CCO-CYTOSOL) + coenzyme A
   Genes: 402

6. 3-isopropylmalate dehydratase
   (2S)-2-isopropylmalate <-> 2-isopropylmaleate + H2O
   Genes: 3087

7. 3-isopropylmalate dehydratase
   (2R,3S)-3-isopropylmalate <-> H2O + 2-isopropylmaleate
   Genes: 3087

8. no name ACETOOHBUTREDUCTOISOM-ENZRXN
   H+ (PROTON_CCO-CYTOSOL) + NADPH + (S)-2-aceto-2-hydroxybutanoate -> (R)-2,3-dihydroxy-3-methylpentanoate + NADP+
   Genes: 2079

9. 2,3-Dihydroxy-3-methylvalerate dehydratase
   (R)-2,3-dihydroxy-3-methylpentanoate -> H2O + (S)-3-methyl-2-oxopentanoate

10. no name ENZRXN-12276
   2-oxoglutarate + L-isoleucine (ILE_CCO-CYTOSOL) <-> (S)-3-methyl-2-oxopentanoate + L-glutamate (GLT_CCO-CYTOSOL)
   Genes: 1210 or 4006 or 9022

11. no name LEUAMINOTRANS-ENZRXN
   L-leucine (LEU_CCO-CYTOSOL) + 2-oxoglutarate <-> 4-methyl-2-oxopentanoate + L-glutamate (GLT_CCO-CYTOSOL)
   Genes: 1210 or 3790 or 4006 or 4446

12. 2-aceto-2-hydroxy-butyrate synthase
   H+ (PROTON_CCO-CYTOSOL) + pyruvate + 2-oxobutanoate -> CO2 + (S)-2-aceto-2-hydroxybutanoate
   Genes: 4729

Genes: 4729, 2079, 539, 1210, 4006, 9022, 3087, 402, 3790, 4446, 2782, 6632

Subsystem: superpathway of branched chain amino acid biosynthesis